Base excision repair - Pseudomonas viridiflava
KEGG pathway pvd03410
Organism: Pseudomonas viridiflava (Prokaryotes > Bacteria > other Gammaproteobacteria > Pseudomonas)
Projected from a reference pathway through KEGG orthologs, so not all of it need apply to this organism.
Only part of this genome's gene assignments is listed here.
Class: Genetic Information Processing > Replication and repair

Base excision repair (BER) is the predominant DNA damage repair pathway for the processing of small base lesions, derived from oxidation and alkylation damages. BER is normally defined as DNA repair initiated by lesion-specific DNA glycosylases and completed by either of the two sub-pathways: short-patch BER where only one nucleotide is replaced and long-patch BER where 2-13 nucleotides are replaced. Each sub-pathway of BER relies on the formation of protein complexes that assemble at the site of the DNA lesion and facilitate repair in a coordinated fashion. This process of complex formation appears to provide an increase in specificity and efficiency to the BER pathway, thereby facilitating the maintenance of genome integrity by preventing the accumulation of highly toxic repair intermediates.

Genes
  CFBP1590_0192: exodeoxyribonuclease III [K01142; EC 3.1.11.2]
  xthA (CFBP1590__2610): Exodeoxyribonuclease III [K01142; EC 3.1.11.2]
  tag (CFBP1590_0091): DNA-3-methyladenine glycosylase 1 [K01246; EC 3.2.2.20]
  CFBP1590__3499: DNA-3-methyladenine glycosylase II [K01247; EC 3.2.2.21]
  ligB (CFBP1590_0502): DNA ligase B [K01972; EC 6.5.1.2]
  ligA (CFBP1590__3543): DNA ligase [K01972; EC 6.5.1.2]
  polA (CFBP1590_0155): DNA polymerase I [K02335; EC 2.7.7.7]
  mutY (CFBP1590__5159): A/G-specific adenine glycosylase [K03575; EC 3.2.2.31]
  ung (CFBP1590__1320): Uracil-DNA glycosylase [K03648; EC 3.2.2.27]
  CFBP1590_0835: Putative 3-methyladenine DNA glycosylase [K03652; EC 3.2.2.21]
  recJ (CFBP1590__4096): single-stranded-DNA-specific exonuclease [K07462; EC 3.1.-.-]
  mutM (CFBP1590__4909): Formamidopyrimidine-DNA glycosylase [K10563; EC 3.2.2.23, 4.2.99.18]
  nth (CFBP1590__1407): Endonuclease III [K10773; EC 3.2.2.-, 4.2.99.18]
  CFBP1590__4685: AraC family transcriptional regulator [K13529; EC 3.2.2.21]
